Organism: Aureliella helgolandensis. Proteins placed by automatic annotation (unreviewed entries).

Sub-pathway: CMP-3-deoxy-D-manno-octulosonate from 3-deoxy-D-manno-octulosonate and CTP
Step 1 of 1: 3-deoxy-manno-octulosonate cytidylyltransferase (EC 2.7.7.38). Genes: kpsU (Q31a_64600, A0A518GHK4)
  3-deoxy-alpha-D-manno-oct-2-ulosonate + CTP = CMP-3-deoxy-beta-D-manno-octulosonate + diphosphate [RHEA:23448]

Pathway: CMP-3-deoxy-D-manno-octulosonate biosynthesis (nucleotide-sugar biosynthesis) in Aureliella helgolandensis.
